A KEGG organism pathway
Organism: Beijerinckiaceae bacterium RH AL1 (Prokaryotes > Bacteria > Alphaproteobacteria > unclassified Beijerinckiaceae)
The steps and any description are KEGG's general ones. This genome's genes are matched to them by orthology.

Interactions and regulation (reference wiring, genes placed by orthology)
- Key: -> activation, -| inhibition, => induced expression, =| repressed expression, --- binding, -+- dissociation, ..> indirect effect, -/- lost interaction, ... state change.
- nifS -> sseA
- nifS -> RHAL1_03828 [tusA]
- moaD --- ubaA
- moaD -> moaE
- nifS -> ubaA

Genes
- nifS (RHAL1_01859): Cysteine desulfurase [K04487; EC 2.8.1.7]
- sseA (RHAL1_02036): 3-mercaptopyruvate sulfurtransferase [K01011; EC 2.8.1.1, 2.8.1.2]
- RHAL1_00512: tRNA 2-thiouridine synthesizing protein
- RHAL1_03828: hypothetical protein [K04085; EC 2.8.1.-]
- mnmA (RHAL1_02420): tRNA-specific 2-thiouridylase MnmA [K00566; EC 2.8.1.13]
- moaE (RHAL1_04034): molybdopterin synthase, large subunit [K03635; EC 2.8.1.12]
- moaA (RHAL1_01902): GTP 3',8-cyclase [K03639; EC 4.1.99.22]
- moaD (RHAL1_04035): Molybdopterin synthase sulfur carrier subunit [K03636]
- ubaA (RHAL1_00851): SAMP-activating enzyme E1 [K21029; EC 2.7.7.80]
- moaC (RHAL1_01984): molybdopterin biosynthesis, protein [K03637; EC 4.6.1.17]

The pathway described above: Sulfur relay system - Beijerinckiaceae bacterium RH AL1
KEGG pathway bbar04122
Class: Genetic Information Processing > Folding, sorting and degradation
